Pathway: Teichoic acid biosynthesis - Kurthia zopfii
KEGG pathway kzo00552
Organism: Kurthia zopfii (Prokaryotes > Bacteria > Bacilli > Kurthia)
The steps and any description are KEGG's general ones. This genome's genes are matched to them by orthology.
Class: Metabolism > Glycan biosynthesis and metabolism

Teichoic acids (TAs) are a class of cell surface glycopolymers found in the cell wall of Gram-positive bacteria. They are anionic polymers consisting of glycerol phosphate (GroP) or ribitol phosphate (RboP) repeat units linked by phosphodiester bonds. There are two types of teichoic acids: wall teichoic acid (WTA), which is attached to peptidoglycan by a disaccharide linkage unit, and lipoteichoic acid (LTA), which is attached to the plasma membrane by the Glc-DAG anchor. The repat units of both WTA and LTA may further be modified by glycosyl residues and/or D-alanine esters, generating structural variations.

Reactions
  di-trans,poly-cis-Undecaprenyl diphosphate => di-trans,poly-cis-Undecaprenyl phosphate. di-trans,poly-cis-Undecaprenyl diphosphate + H2O <=> di-trans,poly-cis-Undecaprenyl phosphate + Orthophosphate (R05627, EC 3.6.1.27). Catalysed by undecaprenyl-diphosphatase: uppP (NCTC404_00599); undecaprenyl-diphosphatase: bcrC (NCTC404_02242).
  D-Alanine + (DAG)1 (Glc)2 (GlcNAc)1 (Gro)2 (*)1 (P)2 => (Ala)1 (DAG)1 (Glc)2 (GlcNAc)1 (Gro)2 (*)1 (P)2. ATP + D-Alanine + G13185 <=> AMP + Diphosphate + G13186 (R12812, EC 6.1.1.13). Catalysed by D-alanine--poly(phosphoribitol) ligase subunit 1: dltA (NCTC404_01279); membrane protein involved in D-alanine export: dltB (NCTC404_01280); D-alanine transfer protein: dltD (NCTC404_01282); D-alanine--poly(phosphoribitol) ligase subunit 2: dltC (NCTC404_01281).
  D-Alanine + (DAG)1 (Gal)2 (Glc)1 (Gro)2 (*)1 (P)2 => (Ala)1 (DAG)1 (Gal)2 (Glc)1 (Gro)2 (*)1 (P)2. ATP + D-Alanine + G13192 <=> AMP + Diphosphate + G13193 (R12904, EC 6.1.1.13). Catalysed by D-alanine--poly(phosphoribitol) ligase subunit 1: dltA; membrane protein involved in D-alanine export: dltB; D-alanine transfer protein: dltD; D-alanine--poly(phosphoribitol) ligase subunit 2: dltC.
  UDP-N-acetyl-D-glucosamine + di-trans,poly-cis-Undecaprenyl phosphate => N-Acetyl-alpha-D-glucosaminyl-diphospho-ditrans,octacis-undecaprenol. UDP-N-acetyl-D-glucosamine + di-trans,poly-cis-Undecaprenyl phosphate <=> N-Acetyl-alpha-D-glucosaminyl-diphospho-ditrans,octacis-undecaprenol + UMP (R12859, EC 2.7.8.33). Catalysed by UDP-GlcNAc:undecaprenyl-phosphate/decaprenyl-phosphate GlcNAc-1-phosphate transferase: wecA (NCTC404_00356).
  N-Acetyl-alpha-D-glucosaminyl-diphospho-ditrans,octacis-undecaprenol + UDP-N-acetyl-D-mannosamine => N-Acetyl-beta-D-mannosaminyl-(1->4)-N-acetyl-alpha-D-glucosaminyl-diphospho-ditrans,octacis-undecaprenol. UDP-N-acetyl-D-mannosamine + N-Acetyl-alpha-D-glucosaminyl-diphospho-ditrans,octacis-undecaprenol <=> N-Acetyl-beta-D-mannosaminyl-(1->4)-N-acetyl-alpha-D-glucosaminyl-diphospho-ditrans,octacis-undecaprenol + UDP (R06129, EC 2.4.1.187). Catalysed by N-acetylglucosaminyldiphosphoundecaprenol N-acetyl-beta-D-mannosaminyltransferase: tagA (NCTC404_00369).
  N-Acetyl-beta-D-mannosaminyl-(1->4)-N-acetyl-alpha-D-glucosaminyl-diphospho-ditrans,octacis-undecaprenol + CDP-glycerol => 4-O-[(2R)-1-Glycerophospho]-N-acetyl-beta-D-mannosaminyl-(1->4)-N-acetyl-alpha-D-glucosaminyl-diphospho-ditrans,octacis-undecaprenol. CDP-glycerol + N-Acetyl-beta-D-mannosaminyl-(1->4)-N-acetyl-alpha-D-glucosaminyl-diphospho-ditrans,octacis-undecaprenol <=> CMP + 4-O-[(2R)-1-Glycerophospho]-N-acetyl-beta-D-mannosaminyl-(1->4)-N-acetyl-alpha-D-glucosaminyl-diphospho-ditrans,octacis-undecaprenol (R12860, EC 2.7.8.44). Catalysed by teichoic acid glycerol-phosphate primase: tagF_2 (NCTC404_00414).
  CDP-glycerol + 4-O-[(2R)-1-Glycerophospho]-N-acetyl-beta-D-mannosaminyl-(1->4)-N-acetyl-alpha-D-glucosaminyl-diphospho-ditrans,octacis-undecaprenol => PolyGroP-WTA. n CDP-glycerol + 4-O-[(2R)-1-Glycerophospho]-N-acetyl-beta-D-mannosaminyl-(1->4)-N-acetyl-alpha-D-glucosaminyl-diphospho-ditrans,octacis-undecaprenol <=> n CMP + PolyGroP-WTA (R12861, EC 2.7.8.12). Catalysed by CDP-glycerol glycerophosphotransferase: tagF_1 (NCTC404_00412), tagF_3 (NCTC404_02316).
  D-Alanine + alpha-Glycosylated WTA => (Ala)1 (Glc)1 (GlcNAc)1 (Gro)2 (ManNAc)1 (*)1 (P)2 (PP-Und)1. ATP + D-Alanine + alpha-Glycosylated WTA <=> AMP + Diphosphate + G13180 (R12863, EC 6.1.1.13). Catalysed by D-alanine--poly(phosphoribitol) ligase subunit 1: dltA; membrane protein involved in D-alanine export: dltB; D-alanine transfer protein: dltD; D-alanine--poly(phosphoribitol) ligase subunit 2: dltC.
  D-Alanine + beta-Glycosylated WTA => (Ala)1 (Glc)1 (GlcNAc)1 (Gro)1 (ManNAc)1 (Rib-ol)2 (*)1 (P)3 (PP-Und)1. ATP + D-Alanine + beta-Glycosylated WTA <=> AMP + Diphosphate + G13171 (R12867, EC 6.1.1.13). Catalysed by D-alanine--poly(phosphoribitol) ligase subunit 1: dltA; membrane protein involved in D-alanine export: dltB; D-alanine transfer protein: dltD; D-alanine--poly(phosphoribitol) ligase subunit 2: dltC.
  D-Alanine + alpha-O-GlcNAcylated WTA => (Ala)1 (GlcNAc)2 (Gro)2 (ManNAc)1 (Rib-ol)1 (*)1 (P)3 (PP-Und)1. ATP + D-Alanine + alpha-O-GlcNAcylated WTA <=> AMP + Diphosphate + G13175 (R12871, EC 6.1.1.13). Catalysed by D-alanine--poly(phosphoribitol) ligase subunit 1: dltA; membrane protein involved in D-alanine export: dltB; D-alanine transfer protein: dltD; D-alanine--poly(phosphoribitol) ligase subunit 2: dltC.
  D-Alanine + beta-O-GlcNAcylated WTA => (Ala)1 (GlcNAc)2 (Gro)2 (ManNAc)1 (Rib-ol)1 (*)1 (P)3 (PP-Und)1. ATP + D-Alanine + beta-O-GlcNAcylated WTA <=> AMP + Diphosphate + G13177 (R12873, EC 6.1.1.13). Catalysed by D-alanine--poly(phosphoribitol) ligase subunit 1: dltA; membrane protein involved in D-alanine export: dltB; D-alanine transfer protein: dltD; D-alanine--poly(phosphoribitol) ligase subunit 2: dltC.
  D-Alanine + (GlcNAc)2 (Gro)2 (ManNAc)1 (Rib-ol)1 (*)1 (P)3 (PP-Und)1 => (Ala)1 (GlcNAc)2 (Gro)2 (ManNAc)1 (Rib-ol)1 (*)1 (P)3 (PP-Und)1. ATP + D-Alanine + G13178 <=> AMP + Diphosphate + G13179 (R12875, EC 6.1.1.13). Catalysed by D-alanine--poly(phosphoribitol) ligase subunit 1: dltA; membrane protein involved in D-alanine export: dltB; D-alanine transfer protein: dltD; D-alanine--poly(phosphoribitol) ligase subunit 2: dltC.
  Phosphatidylglycerol + Glc2-DAG => GroP-Glc2DAG. Phosphatidylglycerol + Glc2-DAG <=> 1,2-Diacyl-sn-glycerol + GroP-Glc2DAG (R12900, EC 2.7.8.20). Catalysed by lipoteichoic acid synthase: ltaS1 (NCTC404_02140), ltaS2 (NCTC404_02450).
  Phosphatidylglycerol + GroP-Glc2DAG => Polyglycerolphosphate lipoteichoic acid. n Phosphatidylglycerol + GroP-Glc2DAG <=> n 1,2-Diacyl-sn-glycerol + Polyglycerolphosphate lipoteichoic acid (R12901). Catalysed by lipoteichoic acid synthase: ltaS1, ltaS2.
  Phosphatidylglycerol + GroP-Gal-Glc-DAG => Polyglycerolphosphate lipoteichoic acid. n Phosphatidylglycerol + GroP-Gal-Glc-DAG <=> n 1,2-Diacyl-sn-glycerol + Polyglycerolphosphate lipoteichoic acid (R12813). Catalysed by lipoteichoic acid synthase: ltaS1, ltaS2.

Other genes on the map
  ywtF (NCTC404_00353): Putative transcriptional regulator ywtF [K01005; EC 2.7.8.-]
  msrR (NCTC404_02021): Regulatory protein msrR [K01005; EC 2.7.8.-]
  yvhJ (NCTC404_02011): Putative transcriptional regulator yvhJ [K01005; EC 2.7.8.-]
